Pathway: Non-homologous end-joining - Tessaracoccus lapidicaptus
KEGG pathway tla03450
Organism: Tessaracoccus lapidicaptus (Prokaryotes > Bacteria > Actinomycetota > Tessaracoccus)
Genes are placed on KEGG's reference pathway by orthology. The organism may not use every step.
Class: Genetic Information Processing > Replication and repair

[Genes]
  ku (TLA_TLA_00037): Non-homologous end joining protein Ku [K10979]
  ligD_1 (TLA_TLA_00044): Multifunctional non-homologous end joining protein LigD [K01971; EC 6.5.1.1]
  ligD_2 (TLA_TLA_02086): Multifunctional non-homologous end joining DNA repair protein LigD [K01971; EC 6.5.1.1]
